# Fructose and mannose metabolism - Rattus norvegicus (rat)
KEGG pathway rno00051
Organism: Rattus norvegicus (rat) (Eukaryotes > Animals > Mammals > Rodents)
The steps and any description are KEGG's general ones. This genome's genes are matched to them by orthology.
Class: Metabolism > Carbohydrate metabolism

GDP-Man biosynthesis, Man => GDP-Man (module M01015, complete in this genome):
1. D-Mannose => D-Mannose 6-phosphate. ATP + D-Mannose <=> ADP + D-Mannose 6-phosphate (R01326, EC 2.7.1.1). Catalysed by hexokinase: Hk1 (25058), Hk2 (25059), Hk3 (25060), Hkdc1 (100364027).
2. D-Mannose 6-phosphate <=> D-Mannose 1-phosphate (R01818, EC 5.4.2.8). Catalysed by phosphomannomutase: Pmm2 (302915), Pmm1 (300089).
3. D-Mannose 1-phosphate => GDP-mannose. GTP + D-Mannose 1-phosphate <=> Diphosphate + GDP-mannose (R00885, EC 2.7.7.13). Catalysed by mannose-1-phosphate guanylyltransferase: Gmppb (363145), Gmppa (501167).

GDP-L-Fuc biosynthesis, GDP-Man => GDP-L-Fuc (module M01016, complete in this genome):
1. GDP-mannose => GDP-4-dehydro-6-deoxy-D-mannose. GDP-mannose <=> GDP-4-dehydro-6-deoxy-D-mannose + H2O (R00888, EC 4.2.1.47). Catalysed by GDPmannose 4,6-dehydratase: Gmds (291095).
2. GDP-4-dehydro-6-deoxy-D-mannose => GDP-L-fucose. GDP-L-fucose + NADP+ <=> GDP-4-dehydro-6-deoxy-D-mannose + NADPH + H+ (R05692, EC 1.1.1.271). Catalysed by GDP-L-fucose synthase: Gfus (300036).

Further reactions:
D-Fructose 6-phosphate <=> D-Mannose 6-phosphate. D-Mannose 6-phosphate <=> D-Fructose 6-phosphate (R00772, EC 5.3.1.8). Catalysed by mannose-6-phosphate isomerase: Mpi (300741).
D-Fructose => D-Fructose 6-phosphate. ATP + D-Fructose <=> ADP + D-Fructose 6-phosphate (R00760, EC 2.7.1.1). Catalysed by hexokinase: Hk1, Hk2, Hk3, Hkdc1.
D-Fructose 6-phosphate => D-Fructose 1,6-bisphosphate. ATP + D-Fructose 6-phosphate <=> ADP + D-Fructose 1,6-bisphosphate (R00756, EC 2.7.1.11). Catalysed by 6-phosphofructokinase 1: Pfkm (65152), Pfkl (25741), Pfkp (60416).
D-Fructose 1,6-bisphosphate => D-Fructose 6-phosphate. D-Fructose 1,6-bisphosphate + H2O <=> D-Fructose 6-phosphate + Orthophosphate (R00762, EC 3.1.3.11). Catalysed by fructose-1,6-bisphosphatase I: Fbp1 (24362), Fbp2 (114508).
D-Fructose 1,6-bisphosphate <=> D-Glyceraldehyde 3-phosphate. D-Fructose 1,6-bisphosphate <=> Glycerone phosphate + D-Glyceraldehyde 3-phosphate (R01068, EC 4.1.2.13). Catalysed by fructose-bisphosphate aldolase, class I: Aldoa (24189), Aldoc (24191), Aldob (24190), Aldoart2 (299052).
D-Glyceraldehyde 3-phosphate <=> Glycerone phosphate (R01015, EC 5.3.1.1). Catalysed by triosephosphate isomerase (TIM): Tpi1 (24849), Tpi1l1 (500959).
beta-D-Fructose 2,6-bisphosphate => D-Fructose 6-phosphate. beta-D-Fructose 2,6-bisphosphate + H2O <=> D-Fructose 6-phosphate + Orthophosphate (R00763, EC 3.1.3.46). Catalysed by 6-phosphofructo-2-kinase / fructose-2,6-biphosphatase 3: Pfkfb3 (117276); fructose-2,6-bisphosphatase: Tigar (502894); 6-phosphofructo-2-kinase / fructose-2,6-biphosphatase 1: Pfkfb1 (24638); 6-phosphofructo-2-kinase / fructose-2,6-biphosphatase 2: Pfkfb2 (24640); 6-phosphofructo-2-kinase / fructose-2,6-biphosphatase 4: Pfkfb4 (54283).
D-Fructose => D-Fructose 1-phosphate. ATP + D-Fructose <=> ADP + D-Fructose 1-phosphate (R00866, EC 2.7.1.3). Catalysed by ketohexokinase: Khk (25659).
D-Fructose 1-phosphate <=> Glycerone phosphate + D-Glyceraldehyde (R02568, EC 4.1.2.13). Catalysed by fructose-bisphosphate aldolase, class I: Aldoa, Aldoc, Aldob, Aldoart2.
D-Glyceraldehyde => D-Glyceraldehyde 3-phosphate. ATP + D-Glyceraldehyde <=> ADP + D-Glyceraldehyde 3-phosphate (R01059, EC 2.7.1.28). Catalysed by triose/dihydroxyacetone kinase / FAD-AMP lyase (cyclizing): Tkfc (361730).
beta-D-Fructose 2,6-bisphosphate => beta-D-Fructose 6-phosphate. beta-D-Fructose 2,6-bisphosphate + H2O <=> beta-D-Fructose 6-phosphate + Orthophosphate (R02731, EC 3.1.3.46). Catalysed by 6-phosphofructo-2-kinase / fructose-2,6-biphosphatase 3: Pfkfb3; fructose-2,6-bisphosphatase: Tigar.
D-Sorbitol <=> D-Fructose. D-Sorbitol + NAD+ <=> D-Fructose + NADH + H+ (R00875, EC 1.1.1.14). Catalysed by L-iditol 2-dehydrogenase: Sord (24788).
D-Sorbitol <=> alpha-D-Glucose. D-Sorbitol + NADP+ <=> alpha-D-Glucose + NADPH + H+ (R01787, EC 1.1.1.21). Catalysed by aldehyde reductase: Akr1b1 (24192), Akr1b7 (116463), Akr1b15 (286921), Akr1b10 (296972).
L-Fucose => L-Fucose 1-phosphate. ATP + L-Fucose <=> ADP + L-Fucose 1-phosphate (R03161, EC 2.7.1.52). Catalysed by fucokinase: Fcsk (307848).
L-Fucose 1-phosphate <=> GDP-L-fucose. GTP + L-Fucose 1-phosphate <=> Diphosphate + GDP-L-fucose (R01951, EC 2.7.7.30). Catalysed by fucose-1-phosphate guanylyltransferase: Fpgt (310935).

Modules complete in this genome:
GDP-L-Fuc biosynthesis, GDP-Man => GDP-L-Fuc (M01016)
GDP-Man biosynthesis, Man => GDP-Man (M01015)
GDP-Man biosynthesis, Fru-6P => GDP-Man (M01000)
